Purine catabolism in Clostridium stercorarium subsp stercorarium DSM 8532
Subsystem of AGORA2 Clostridium stercorarium subsp stercorarium DSM 8532, a genome-scale metabolic model of Clostridium stercorarium subsp stercorarium DSM 8532, version 2.01. It holds 8 reactions and 5 genes.

1. 5aizc decarboxylase, EC 4.1.1.21
   5-amino-1-(5-phospho-D-ribosyl)imidazole-4-carboxylate + proton → 5-amino-1-(5-phospho-D-ribosyl)imidazole + Carbon dioxide  (cytosol)
   Genes: (CLST_RS09920 and unknown gene) or CLST_RS09920
   MetaNetX MNXR81638

2. adenosine hydrolase, EC 3.2.2.8
   Adenosine + Water → Adenine + D-ribose  (cytosol)
   Genes: CLST_RS10910
   MetaNetX MNXR68287

3. Purine-Nucleoside Phosphorylase (Deoxyadenosine), EC 2.4.2.1
   2-deoxyadenosine + hydrogenphosphate ⇌ 2-Deoxy-D-ribose 1-phosphate + Adenine  (cytosol)
   Genes: CLST_RS10290
   Rhea 27745; KEGG R02557; MetaNetX MNXR103344

4. Purine-Nucleoside Phosphorylase (Deoxyguanosine), EC 2.4.2.1, 2.4.2.4
   Deoxyguanosine + hydrogenphosphate ⇌ 2-Deoxy-D-ribose 1-phosphate + Guanine  (cytosol)
   Genes: CLST_RS10290
   Rhea 27741; KEGG R01969; MetaNetX MNXR103346

5. Purine-Nucleoside Phosphorylase (Deoxyinosine), EC 2.4.2.1, 2.4.2.4
   Deoxyinosine + hydrogenphosphate ⇌ 2-Deoxy-D-ribose 1-phosphate + Hypoxanthine  (cytosol)
   Genes: CLST_RS10290
   Rhea 27753; KEGG R02748; MetaNetX MNXR103348

6. Purine-Nucleoside Phosphorylase (Inosine), EC 2.4.2.1, 2.4.2.15
   Inosine + hydrogenphosphate ⇌ Hypoxanthine + alpha-D-Ribose 1-phosphate  (cytosol)
   Genes: CLST_RS10290
   Rhea 27649; KEGG R01863; MetaNetX MNXR103347

7. Purine-Nucleoside Phosphorylase (Guanosine), EC 2.4.2.1, 2.4.2.15
   Guanosine + hydrogenphosphate ⇌ Guanine + alpha-D-Ribose 1-phosphate  (cytosol)
   Genes: CLST_RS10290
   Rhea 13236; KEGG R02147; MetaNetX MNXR103345

8. Xanthine phosphoribosyltransferase, reversible, EC 2.4.2.22, 2.4.2.8
   Diphosphate + Xanthosine 5-phosphate ⇌ 5-Phospho-alpha-D-ribose 1-diphosphate + Xanthine  (cytosol)
   Genes: CLST_RS12640 or CLST_RS07515
   MetaNetX MNXR70076

Genes: CLST_RS09920, CLST_RS10910, CLST_RS10290, CLST_RS12640, CLST_RS07515